Protein homeostasis > proteolysis > metallopeptidase activities > FtsH endopeptidase activities > FtsH mitochondrial protease complexes > FtsH3/10 matrix-AAA protease heterodimers > component prohibitin
Aquilegia oxysepala, MapMan bin assignment (PLAZA 5.0)

Identifier: 19.4.5.8.1.2.2
Parent bin: Protein homeostasis > proteolysis > metallopeptidase activities > FtsH endopeptidase activities > FtsH mitochondrial protease complexes > FtsH3/10 matrix-AAA protease heterodimers

Genes assigned to this bin (2):
- Aqoxy3G01442
- Aqoxy5G03536
